A KEGG organism pathway
Organism: Bipolaris zeicola (Eukaryotes > Fungi > Ascomycetes > Dothideomycetes)
Genes are placed on KEGG's reference pathway by orthology. The organism may not use every step.

## Reaction sequence 1
1. alpha-D-Glucose => alpha-D-Glucose 6-phosphate. ATP + alpha-D-Glucose <=> ADP + alpha-D-Glucose 6-phosphate (R01786, EC 2.7.1.1). Catalysed by hexokinase: COCCADRAFT_107922, COCCADRAFT_86083, COCCADRAFT_86737.
2. alpha-D-Glucose 6-phosphate <=> D-Fructose 6-phosphate (R13199, EC 5.3.1.9). Catalysed by glucose-6-phosphate isomerase: COCCADRAFT_90114.
3. D-Fructose 6-phosphate => D-Fructose 1,6-bisphosphate. ATP + D-Fructose 6-phosphate <=> ADP + D-Fructose 1,6-bisphosphate (R00756, EC 2.7.1.11). Catalysed by 6-phosphofructokinase 1: COCCADRAFT_86579.
4. D-Fructose 1,6-bisphosphate <=> Glycerone phosphate + D-Glyceraldehyde 3-phosphate (R01068, EC 4.1.2.13). Catalysed by fructose-bisphosphate aldolase, class II: COCCADRAFT_105410, COCCADRAFT_110645, COCCADRAFT_36120.
5. Glycerone phosphate <=> D-Glyceraldehyde 3-phosphate. D-Glyceraldehyde 3-phosphate <=> Glycerone phosphate (R01015, EC 5.3.1.1). Catalysed by triosephosphate isomerase (TIM): COCCADRAFT_23700, COCCADRAFT_98437.
6. D-Glyceraldehyde 3-phosphate <=> 3-Phospho-D-glyceroyl phosphate. D-Glyceraldehyde 3-phosphate + Orthophosphate + NAD+ <=> 3-Phospho-D-glyceroyl phosphate + NADH + H+ (R01061, EC 1.2.1.12). Catalysed by glyceraldehyde 3-phosphate dehydrogenase (phosphorylating): COCCADRAFT_32436.
7. 3-Phospho-D-glyceroyl phosphate <=> 3-Phospho-D-glycerate. ATP + 3-Phospho-D-glycerate <=> ADP + 3-Phospho-D-glyceroyl phosphate (R01512, EC 2.7.2.3). Catalysed by phosphoglycerate kinase: COCCADRAFT_85015.
8. 3-Phospho-D-glycerate <=> 2-Phospho-D-glycerate. 2-Phospho-D-glycerate <=> 3-Phospho-D-glycerate (R01518, EC 5.4.2.12). Catalysed by 2,3-bisphosphoglycerate-independent phosphoglycerate mutase: COCCADRAFT_131.
9. 2-Phospho-D-glycerate <=> Phosphoenolpyruvate. 2-Phospho-D-glycerate <=> Phosphoenolpyruvate + H2O (R00658, EC 4.2.1.11). Catalysed by enolase 1/2/3: COCCADRAFT_32273.
10. Phosphoenolpyruvate => Pyruvate. ATP + Pyruvate <=> ADP + Phosphoenolpyruvate (R00200, EC 2.7.1.40). Catalysed by pyruvate kinase: COCCADRAFT_4410.

## Reaction sequence 2
1. Oxaloacetate => Phosphoenolpyruvate. ATP + Oxaloacetate <=> ADP + Phosphoenolpyruvate + CO2 (R00341, EC 4.1.1.49). Catalysed by phosphoenolpyruvate carboxykinase (ATP): COCCADRAFT_87374.
2. Phosphoenolpyruvate <=> 2-Phospho-D-glycerate. Reaction R00658 (COCCADRAFT_32273), as in step 9 of reaction sequence 1.
3. 2-Phospho-D-glycerate <=> 3-Phospho-D-glycerate. Reaction R01518 (COCCADRAFT_131), as in step 8 of reaction sequence 1.
4. 3-Phospho-D-glycerate <=> 3-Phospho-D-glyceroyl phosphate. Reaction R01512 (COCCADRAFT_85015), as in step 7 of reaction sequence 1.
5. 3-Phospho-D-glyceroyl phosphate <=> D-Glyceraldehyde 3-phosphate. Reaction R01061 (COCCADRAFT_32436), as in step 6 of reaction sequence 1.
6. D-Glyceraldehyde 3-phosphate <=> Glycerone phosphate. Reaction R01015 (COCCADRAFT_23700, COCCADRAFT_98437), as in step 5 of reaction sequence 1.
7. Glycerone phosphate + D-Glyceraldehyde 3-phosphate <=> D-Fructose 1,6-bisphosphate. Reaction R01068 (COCCADRAFT_105410, COCCADRAFT_110645, COCCADRAFT_36120), as in step 4 of reaction sequence 1.
8. D-Fructose 1,6-bisphosphate => D-Fructose 6-phosphate. D-Fructose 1,6-bisphosphate + H2O <=> D-Fructose 6-phosphate + Orthophosphate (R00762, EC 3.1.3.11). Catalysed by fructose-1,6-bisphosphatase I: COCCADRAFT_27595.

## Further reactions
Pyruvate + Thiamin diphosphate => 2-(alpha-Hydroxyethyl)thiamine diphosphate. Pyruvate + Thiamin diphosphate <=> 2-(alpha-Hydroxyethyl)thiamine diphosphate + CO2 (R00014, EC 1.2.4.1, 4.1.1.1). Catalysed by pyruvate dehydrogenase E1 component subunit alpha: COCCADRAFT_34775; pyruvate dehydrogenase E1 component subunit beta: COCCADRAFT_32968; pyruvate decarboxylase: COCCADRAFT_109843, COCCADRAFT_27125.
2-(alpha-Hydroxyethyl)thiamine diphosphate + Enzyme N6-(lipoyl)lysine <=> [Dihydrolipoyllysine-residue acetyltransferase] S-acetyldihydrolipoyllysine + Thiamin diphosphate (R03270, EC 1.2.4.1). Catalysed by pyruvate dehydrogenase E1 component subunit alpha: COCCADRAFT_34775; pyruvate dehydrogenase E1 component subunit beta: COCCADRAFT_32968.
[Dihydrolipoyllysine-residue acetyltransferase] S-acetyldihydrolipoyllysine <=> Acetyl-CoA + Enzyme N6-(dihydrolipoyl)lysine. Acetyl-CoA + Enzyme N6-(dihydrolipoyl)lysine <=> CoA + [Dihydrolipoyllysine-residue acetyltransferase] S-acetyldihydrolipoyllysine (R02569, EC 2.3.1.12). Catalysed by pyruvate dehydrogenase E2 component (dihydrolipoyllysine-residue acetyltransferase): COCCADRAFT_88030.
alpha-D-Glucose <=> beta-D-Glucose (R01602, EC 5.1.3.3). Catalysed by aldose 1-epimerase: COCCADRAFT_21351, COCCADRAFT_35357, COCCADRAFT_91505.
beta-D-Glucose => beta-D-Glucose 6-phosphate. ATP + beta-D-Glucose <=> ADP + beta-D-Glucose 6-phosphate (R01600, EC 2.7.1.1). Catalysed by hexokinase: COCCADRAFT_107922, COCCADRAFT_86083, COCCADRAFT_86737.
alpha-D-Glucose 6-phosphate <=> beta-D-Glucose 6-phosphate (R02739, EC 5.1.3.15, 5.3.1.9). Catalysed by glucose-6-phosphate 1-epimerase: COCCADRAFT_33908; glucose-6-phosphate isomerase: COCCADRAFT_90114.
alpha-D-Glucose 6-phosphate <=> beta-D-Fructose 6-phosphate (R02740, EC 5.3.1.9). Catalysed by glucose-6-phosphate isomerase: COCCADRAFT_90114.
Acetate => Acetyl-CoA. ATP + Acetate + CoA <=> AMP + Diphosphate + Acetyl-CoA (R00235, EC 6.2.1.1). Catalysed by acetyl-CoA synthetase: COCCADRAFT_342, COCCADRAFT_4107.
2-(alpha-Hydroxyethyl)thiamine diphosphate => Acetaldehyde. Acetaldehyde + Thiamin diphosphate <=> 2-(alpha-Hydroxyethyl)thiamine diphosphate (R00755, EC 4.1.1.1). Catalysed by pyruvate decarboxylase: COCCADRAFT_109843, COCCADRAFT_27125.
Acetaldehyde <=> Acetate. Acetaldehyde + NAD+ + H2O <=> Acetate + NADH + H+ (R00710, EC 1.2.1.3). Catalysed by aldehyde dehydrogenase (NAD+): COCCADRAFT_103662, COCCADRAFT_104402, COCCADRAFT_106502, COCCADRAFT_112171, COCCADRAFT_2153, COCCADRAFT_40769, COCCADRAFT_41438, COCCADRAFT_6211, COCCADRAFT_7575, COCCADRAFT_91077.
(S)-Lactate <=> Pyruvate. (S)-Lactate + NAD+ <=> Pyruvate + NADH + H+ (R00703, EC 1.1.1.27). Catalysed by L-lactate dehydrogenase: COCCADRAFT_82556, COCCADRAFT_97125.
Ethanol <=> Acetaldehyde. Ethanol + NADP+ <=> Acetaldehyde + NADPH + H+ (R00746, EC 1.1.1.2). Catalysed by alcohol dehydrogenase (NADP+): COCCADRAFT_109624, COCCADRAFT_35593, COCCADRAFT_38692, COCCADRAFT_83099.
Ethanol <=> Acetaldehyde. Ethanol + NAD+ <=> Acetaldehyde + NADH + H+ (R00754, EC 1.1.1.1). Catalysed by S-(hydroxymethyl)glutathione dehydrogenase / alcohol dehydrogenase: COCCADRAFT_5367; alcohol dehydrogenase, propanol-preferring: COCCADRAFT_30796, COCCADRAFT_32045, COCCADRAFT_35714, COCCADRAFT_40800, COCCADRAFT_89121, COCCADRAFT_89930.
D-Glucose 1-phosphate <=> alpha-D-Glucose 6-phosphate (R00959, EC 5.4.2.2). Catalysed by phosphoglucomutase: COCCADRAFT_100282, COCCADRAFT_84367.

This pathway is Glycolysis / Gluconeogenesis - Bipolaris zeicola.
KEGG pathway bze00010
Class: Metabolism > Carbohydrate metabolism

Glycolysis is the process of converting glucose into pyruvate and generating small amounts of ATP (energy) and NADH (reducing power). It is a central pathway that produces important precursor metabolites: six-carbon compounds of glucose-6P and fructose-6P and three-carbon compounds of glycerone-P, glyceraldehyde-3P, glycerate-3P, phosphoenolpyruvate, and pyruvate. Acetyl-CoA, another important precursor metabolite, is produced by oxidative decarboxylation of pyruvate. When the enzyme genes of this pathway are examined in completely sequenced genomes, the reaction steps of three-carbon compounds from glycerone-P to pyruvate form a conserved core module, which is found in almost all organisms and which sometimes contains operon structures in bacterial genomes. Gluconeogenesis is a synthesis pathway of glucose from noncarbohydrate precursors. It is essentially a reversal of glycolysis with minor variations of alternative paths.

## Modules complete in this genome
Glycolysis, core module involving three-carbon compounds (M00002)
Gluconeogenesis, oxaloacetate => fructose-6P (M00003)
Glycolysis (Embden-Meyerhof pathway), glucose => pyruvate (M00001)
